A KEGG organism pathway
Organism: Xanthomonas tesorieronis (Prokaryotes > Bacteria > other Gammaproteobacteria > Xanthomonas)
The steps and any description are KEGG's general ones. This genome's genes are matched to them by orthology.
Only part of this genome's gene assignments is listed here.

Reaction sequence 1 (genes listed for only part of it):
1. UDP-N-acetyl-alpha-D-glucosamine => UDP-3-O-(3-hydroxytetradecanoyl)-N-acetylglucosamine. (3R)-3-Hydroxytetradecanoyl-[acyl-carrier protein] + UDP-N-acetyl-alpha-D-glucosamine <=> Acyl-carrier protein + UDP-3-O-(3-hydroxytetradecanoyl)-N-acetylglucosamine (R04567, EC 2.3.1.129). Catalysed by UDP-N-acetylglucosamine acyltransferase: lpxA (AB3X08_08170).
2. UDP-3-O-(3-hydroxytetradecanoyl)-N-acetylglucosamine => UDP-3-O-(3-hydroxytetradecanoyl)-D-glucosamine. UDP-3-O-(3-hydroxytetradecanoyl)-N-acetylglucosamine + H2O <=> UDP-3-O-(3-hydroxytetradecanoyl)-D-glucosamine + Acetate (R04587, EC 3.5.1.108). Catalysed by UDP-3-O-[3-hydroxymyristoyl] N-acetylglucosamine deacetylase: lpxC (AB3X08_18040).
3. UDP-3-O-(3-hydroxytetradecanoyl)-D-glucosamine => UDP-2,3-bis(3-hydroxytetradecanoyl)glucosamine. UDP-3-O-(3-hydroxytetradecanoyl)-D-glucosamine + (3R)-3-Hydroxytetradecanoyl-[acyl-carrier protein] <=> UDP-2,3-bis(3-hydroxytetradecanoyl)glucosamine + Acyl-carrier protein (R04550, EC 2.3.1.191). Catalysed by UDP-3-O-[3-hydroxymyristoyl] glucosamine N-acyltransferase: lpxD (AB3X08_08180).
4. UDP-2,3-bis(3-hydroxytetradecanoyl)glucosamine => Lipid X. UDP-2,3-bis(3-hydroxytetradecanoyl)glucosamine + H2O <=> UMP + Lipid X (R04549, EC 3.6.1.54). Catalysed by UDP-2,3-diacylglucosamine hydrolase: lpxH (AB3X08_16820).
5. UDP-2,3-bis(3-hydroxytetradecanoyl)glucosamine + Lipid X => Lipid A disaccharide. UDP-2,3-bis(3-hydroxytetradecanoyl)glucosamine + Lipid X <=> UDP + Lipid A disaccharide (R04606, EC 2.4.1.182). Catalysed by lipid-A-disaccharide synthase: lpxB (AB3X08_08165).
6. Lipid A disaccharide => 2,3,2'3'-Tetrakis(3-hydroxytetradecanoyl)-D-glucosaminyl-1,6-beta-D-glucosamine 1,4'-bisphosphate. ATP + Lipid A disaccharide <=> ADP + 2,3,2'3'-Tetrakis(3-hydroxytetradecanoyl)-D-glucosaminyl-1,6-beta-D-glucosamine 1,4'-bisphosphate (R04657, EC 2.7.1.130). Catalysed by tetraacyldisaccharide 4'-kinase: lpxK (AB3X08_13070).
7. 2,3,2'3'-Tetrakis(3-hydroxytetradecanoyl)-D-glucosaminyl-1,6-beta-D-glucosamine 1,4'-bisphosphate => 3-Deoxy-D-manno-octulosonyl-lipid IV(A). 2,3,2'3'-Tetrakis(3-hydroxytetradecanoyl)-D-glucosaminyl-1,6-beta-D-glucosamine 1,4'-bisphosphate + CMP-3-deoxy-D-manno-octulosonate <=> 3-Deoxy-D-manno-octulosonyl-lipid IV(A) + CMP (R04658, EC 2.4.99.12). Catalysed by 3-deoxy-D-manno-octulosonic-acid transferase: waaA (AB3X08_04465).
8. 3-Deoxy-D-manno-octulosonyl-lipid IV(A) => KDO2-lipid IVA. 3-Deoxy-D-manno-octulosonyl-lipid IV(A) + CMP-3-deoxy-D-manno-octulosonate <=> KDO2-lipid IVA + CMP (R05074, EC 2.4.99.13). Catalysed by 3-deoxy-D-manno-octulosonic-acid transferase: waaA.
9. KDO2-lipid IVA => Lauroyl-KDO2-lipid IV(A). Dodecanoyl-[acyl-carrier protein] + KDO2-lipid IVA <=> Lauroyl-KDO2-lipid IV(A) + Acyl-carrier protein (R05146, EC 2.3.1.241). Catalysed by Kdo2-lipid IVA lauroyltransferase/acyltransferase: AB3X08_03040.
10. Lauroyl-KDO2-lipid IV(A) => KDO2-lipid A. Reaction R05075.

Further reactions:
  1-Dephospho-KDO2-lipid A => 1-PEtN-KDO2-lipid A. Phosphatidylethanolamine + 1-Dephospho-KDO2-lipid A <=> Diacylglycerol + 1-PEtN-KDO2-lipid A (R12202, EC 2.7.8.43). Catalysed by lipid A ethanolaminephosphotransferase: AB3X08_15705.
  KDO2-lipid A => KDO2-lipid A 1-(2-aminoethyl diphosphate). Phosphatidylethanolamine + KDO2-lipid A <=> Diacylglycerol + KDO2-lipid A 1-(2-aminoethyl diphosphate) (R11555, EC 2.7.8.43). Catalysed by lipid A ethanolaminephosphotransferase: AB3X08_15705.
  KDO2-lipid A 1-(2-aminoethyl diphosphate) => KDO2-lipid A 1,4'-bis(2-aminoethyl diphosphate). Phosphatidylethanolamine + KDO2-lipid A 1-(2-aminoethyl diphosphate) <=> Diacylglycerol + KDO2-lipid A 1,4'-bis(2-aminoethyl diphosphate) (R11557, EC 2.7.8.43). Catalysed by lipid A ethanolaminephosphotransferase: AB3X08_15705.
  Octadecanoyl-[acyl-carrier protein] + H. pylori KDO2-lipid IVA <=> Stearoyl-KDO2-lipid IVA + Acyl-carrier protein (R12193, EC 2.3.1.-). Catalysed by Kdo2-lipid IVA lauroyltransferase/acyltransferase: AB3X08_03040.
  3-Deoxy-D-manno-octulosonyl-lipid IV(A) + CMP-3-deoxy-D-manno-octulosonate <=> Di[3-deoxy-D-manno-octulosonyl]-lipid IV(A) + CMP (R06285, EC 2.4.99.13). Catalysed by 3-deoxy-D-manno-octulosonic-acid transferase: waaA.

Name of this pathway: Lipopolysaccharide biosynthesis - Xanthomonas tesorieronis
KEGG pathway xts00540
Class: Metabolism > Glycan biosynthesis and metabolism

Lipopolysaccharide (LPS) is the major component of the outer membrane of Gram-negative bacteria consisting of three domains: a hydrophobic anchor called lipid A, a non-repeating core oligosaccharide (OS) and a repetitive glycan polymer called O-antigen or O-polysaccharide (O-PS). The enzymes for the biosynthesis of lipid A are well conserved among Gram-negative bacterial species. The core OS connecting lipid A with O-antigen is divided into inner and outer parts. Five core types, K-12 and R1-R4, are identified in Escherichia coli, with the common inner part composed of Kdo (ketodeoxyoctulosonic acid) and Hep (heptose) residues and the outer part made of various sugar residues. O-antigen is the most variable part used for serotyping of pathogenic Escherichia coli, where about 170 types are known. All three domains are involved in toxicity, pathogenicity, antimicrobial resistance and other activities.
